A KEGG organism pathway
Organism: Alteromonas marina (Prokaryotes > Bacteria > other Gammaproteobacteria > Alteromonas)
The steps and any description are KEGG's general ones. This genome's genes are matched to them by orthology.
Only part of this genome's gene assignments is listed here.

[Reaction sequence 1]
1. D-Erythrose 4-phosphate <=> 4-Phospho-D-erythronate. D-Erythrose 4-phosphate + NAD+ + H2O <=> 4-Phospho-D-erythronate + NADH + H+ (R01825, EC 1.2.1.72). Catalysed by D-erythrose 4-phosphate dehydrogenase: epd (ACI7YQ_03795).
2. 4-Phospho-D-erythronate <=> 2-Oxo-3-hydroxy-4-phosphobutanoate. 4-Phospho-D-erythronate + NAD+ <=> 2-Oxo-3-hydroxy-4-phosphobutanoate + NADH + H+ (R04210, EC 1.1.1.290). Catalysed by erythronate-4-phosphate dehydrogenase: ACI7YQ_11950.
3. 2-Oxo-3-hydroxy-4-phosphobutanoate <=> O-Phospho-4-hydroxy-L-threonine. O-Phospho-4-hydroxy-L-threonine + 2-Oxoglutarate <=> 2-Oxo-3-hydroxy-4-phosphobutanoate + L-Glutamate (R05085, EC 2.6.1.52). Catalysed by phosphoserine aminotransferase: serC (ACI7YQ_10195).
4. O-Phospho-4-hydroxy-L-threonine => 2-Amino-3-oxo-4-phosphonooxybutyrate. O-Phospho-4-hydroxy-L-threonine + NAD+ <=> 2-Amino-3-oxo-4-phosphonooxybutyrate + NADH + H+ (R05681, EC 1.1.1.262). Catalysed by 4-hydroxythreonine-4-phosphate dehydrogenase: pdxA (ACI7YQ_03325).
5. 2-Amino-3-oxo-4-phosphonooxybutyrate => 3-Amino-2-oxopropyl phosphate. 2-Amino-3-oxo-4-phosphonooxybutyrate <=> 3-Amino-2-oxopropyl phosphate + CO2 (R07406, EC 1.1.1.262). Catalysed by 4-hydroxythreonine-4-phosphate dehydrogenase: pdxA.
6. 3-Amino-2-oxopropyl phosphate => Pyridoxine phosphate. 3-Amino-2-oxopropyl phosphate + 1-Deoxy-D-xylulose 5-phosphate <=> Pyridoxine phosphate + Orthophosphate + 2 H2O (R05838, EC 2.6.99.2). Catalysed by pyridoxine 5-phosphate synthase: pdxJ (ACI7YQ_03370).
7. Pyridoxine phosphate => Pyridoxal phosphate. Pyridoxine phosphate + Oxygen <=> Hydrogen peroxide + Pyridoxal phosphate (R00278, EC 1.4.3.5). Catalysed by pyridoxamine 5'-phosphate oxidase: ACI7YQ_08130, pdxH (ACI7YQ_12730).

[Further reactions]
* O-Phospho-4-hydroxy-L-threonine => 4-Hydroxy-L-threonine. O-Phospho-4-hydroxy-L-threonine + H2O <=> 4-Hydroxy-L-threonine + Orthophosphate (R05086, EC 4.2.3.1). Catalysed by threonine synthase: thrC (ACI7YQ_14810).
* Pyridoxine <=> Pyridoxal. Pyridoxine + Oxygen <=> Pyridoxal + Hydrogen peroxide (R01711, EC 1.4.3.5). Catalysed by pyridoxamine 5'-phosphate oxidase: ACI7YQ_08130, pdxH.
* Pyridoxamine phosphate => Pyridoxal phosphate. Pyridoxamine phosphate + H2O + Oxygen <=> Pyridoxal phosphate + Ammonia + Hydrogen peroxide (R00277, EC 1.4.3.5). Catalysed by pyridoxamine 5'-phosphate oxidase: ACI7YQ_08130, pdxH.
* Pyridoxamine <=> Pyridoxal. Pyridoxamine + H2O + Oxygen <=> Pyridoxal + Ammonia + Hydrogen peroxide (R01710, EC 1.4.3.5). Catalysed by pyridoxamine 5'-phosphate oxidase: ACI7YQ_08130, pdxH.

This pathway is Vitamin B6 metabolism - Alteromonas marina.
KEGG pathway amab00750
Class: Metabolism > Metabolism of cofactors and vitamins

[Modules complete in this genome]
* Pyridoxal phosphate biosynthesis, erythrose-4P => pyridoxal-P (M00124)
